# Sulfur relay system - Brucella anthropi OAB
KEGG pathway oah04122
Organism: Brucella anthropi OAB (Prokaryotes > Bacteria > Alphaproteobacteria > Brucella)
Genes are placed on KEGG's reference pathway by orthology. The organism may not use every step.
Class: Genetic Information Processing > Folding, sorting and degradation

Interactions and regulation (reference wiring, genes placed by orthology):
  Key: -> activation, -| inhibition, => induced expression, =| repressed expression, --- binding, -+- dissociation, ..> indirect effect, -/- lost interaction, ... state change.
  DR92_1766 [iscS] -> DR92_1637 [TST]
  moaD --- DR92_244 [moeB]/DR92_4527 [moeZR]
  moaD -> DR92_2069 [MOCS2B]
  DR92_1766 [iscS] -> DR92_244 [moeB]/DR92_4527 [moeZR]

Genes:
  trmU (DR92_1061): tRNA (5-methylaminomethyl-2-thiouridylate)-methyltransferase [K00566; EC 2.8.1.13]
  DR92_1637: rhodanese-like domain protein [K01011; EC 2.8.1.1, 2.8.1.2]
  thiS (DR92_25): sulfur carrier protein [K03154]
  DR92_2069: moaE family protein [K03635; EC 2.8.1.12]
  moaD (DR92_2068): sulfur-carrier protein [K03636]
  moaC (DR92_1539): molybdenum cofactor biosynthesis protein C [K03637; EC 4.6.1.17]
  moaA (DR92_1738): molybdenum cofactor biosynthesis protein A [K03639; EC 4.1.99.22]
  mog (DR92_2963): molybdenum cofactor biosynthesis MOG [K03831; EC 2.7.7.75]
  DR92_1766: aminotransferase class-V family protein [K04487; EC 2.8.1.7]
  DR92_244: thiF family protein [K21029; EC 2.7.7.80]
  DR92_4527: thiF family protein [K21147; EC 2.7.7.80, 2.7.7.-, 2.8.1.11, 2.8.1.-]
